A KEGG organism pathway
Organism: Arachis duranensis (Eukaryotes > Plants > Eudicots > Pea family)
Projected from a reference pathway through KEGG orthologs, so not all of it need apply to this organism.
Only part of this genome's gene assignments is listed here.

Reaction sequence 1:
Step 1: D-Glucose 1-phosphate => UDP-glucose. UTP + D-Glucose 1-phosphate <=> Diphosphate + UDP-glucose (R00289, EC 2.7.7.9). Catalysed by UTP--glucose-1-phosphate uridylyltransferase: 107466531, 107481004.
Step 2: UDP-glucose => Amylose. UDP-glucose + Amylose <=> UDP + Amylose (R00292, EC 2.4.1.242). Catalysed by granule-bound starch synthase: 107465914, 107473063.
Step 3: From the substrate of step 1: D-Glucose 1-phosphate => ADP-glucose. ATP + D-Glucose 1-phosphate <=> Diphosphate + ADP-glucose (R00948, EC 2.7.7.27). Catalysed by glucose-1-phosphate adenylyltransferase: 107459053, 107460047, 107466839, 107476656, 107482636, 107492264, 107495991, 107496095.
Step 4: ADP-glucose => Amylose. ADP-glucose + Amylose <=> ADP + Amylose (R02421, EC 2.4.1.21, 2.4.1.242). Catalysed by starch synthase: 107460496, 107467244, 107471180, 107481700, 107482611, 107486707, 107487213; granule-bound starch synthase: 107465914, 107473063.
Step 5: Amylose <=> Starch (R02110, EC 2.4.1.18). Catalysed by 1,4-alpha-glucan branching enzyme: 107460223, 107468964, 107476327, 107493894.

Reaction sequence 2:
Step 1: Starch => D-Glucose 1-phosphate. Starch + Orthophosphate <=> Amylose + D-Glucose 1-phosphate (R02111, EC 2.4.1.1). Catalysed by glycogen phosphorylase: 107468341, 107471120, 107481495, 107494420; 4-alpha-glucanotransferase: 107470283, 107494145.
Step 2: D-Glucose 1-phosphate <=> D-Glucose 6-phosphate (R08639, EC 5.4.2.2). Catalysed by phosphoglucomutase: 107466984, 107491347.

Further reactions:
- Starch => Maltodextrin. Starch + n H2O <=> (n+1) Maltodextrin (R11261, EC 3.2.1.68). Catalysed by isoamylase: 107460903, 107479647, 107492834.
- D-Glucose => D-Glucose 6-phosphate. ATP + D-Glucose <=> ADP + D-Glucose 6-phosphate (R00299, EC 2.7.1.1). Catalysed by hexokinase: 107464089, 107477301, 107478574, 107482710, 107488388, 107490326, 107493256.
- alpha,alpha-Trehalose => D-Glucose. alpha,alpha-Trehalose + H2O <=> 2 D-Glucose (R00010, EC 3.2.1.28). Catalysed by alpha,alpha-trehalase: 107486508.
- D-Glucose 6-phosphate <=> D-Fructose 6-phosphate (R00771, EC 5.3.1.9). Catalysed by glucose-6-phosphate isomerase: 107460932, 107471043.
- UDP-glucose + D-Glucose 6-phosphate => alpha,alpha'-Trehalose 6-phosphate. UDP-glucose + alpha-D-Glucose 6-phosphate <=> UDP + alpha,alpha'-Trehalose 6-phosphate (R02737, EC 2.4.1.15). Catalysed by trehalose 6-phosphate synthase/phosphatase: 107459705, 107459739, 107467382, 107478017, 107481307, 107481444, 107482140, 107488763, 107491381.
- alpha,alpha'-Trehalose 6-phosphate => alpha,alpha-Trehalose. alpha,alpha'-Trehalose 6-phosphate + H2O <=> alpha,alpha-Trehalose + Orthophosphate (R02778, EC 3.1.3.12). Catalysed by trehalose 6-phosphate phosphatase: 107459108, 107460571, 107460850, 107463364, 107469164, 107480515, 107488215, 107495597; trehalose 6-phosphate synthase/phosphatase: 107459705, 107459739, 107467382, 107478017, 107481307, 107481444, 107482140, 107488763, 107491381.
- Cellobiose => D-Glucose. Cellobiose + H2O <=> 2 D-Glucose (R00306, EC 3.2.1.21). Catalysed by beta-glucosidase: 107461460, 107462803, 107463056, 107471459, 107476779, 107476780, 107478272, 107481490, 110272385; beta-glucosidase: 107458393, 107471616, 107471877, 107483144, 107493558, 107494462, 107496733; beta-glucosidase: 107466829, 107467282, 107482630, 107482632, 107490671.
- Cellulose => Cellodextrin. Cellulose + H2O <=> Cellulose + Cellodextrin (R11307, EC 3.2.1.4). Catalysed by endoglucanase: 107460538, 107461274, 107465752, 107470623, 107475520, 107475982, 107476625, 107477188, 107477615, 107479765, 107480555, 107481482, 107482581, 107483005, 107484956, 107486294, 107491510, 107492467, 110280597, 127739610.
- Cellodextrin => Cellobiose + D-Glucose. Cellodextrin + (n-2) H2O <=> (n-2) D-Glucose + Cellobiose (R02887, EC 3.2.1.21). Catalysed by beta-glucosidase: 107461460, 107462803, 107463056, 107471459, 107476779, 107476780, 107478272, 107481490, 110272385; beta-glucosidase: 107458393, 107471616, 107471877, 107483144, 107493558, 107494462, 107496733; beta-glucosidase: 107466829, 107467282, 107482630, 107482632, 107490671.
- Cellodextrin <=> Cellobiose (R11308, EC 3.2.1.4). Catalysed by endoglucanase: 107460538, 107461274, 107465752, 107470623, 107475520, 107475982, 107476625, 107477188, 107477615, 107479765, 107480555, 107481482, 107482581, 107483005, 107484956, 107486294, 107491510, 107492467, 110280597, 127739610.
- ADP-glucose => D-Glucose 1-phosphate. ADP-glucose + H2O <=> AMP + D-Glucose 1-phosphate (R00951, EC 3.6.1.21). Catalysed by ADP-sugar diphosphatase: 107484489, 107487257.
- Starch <=> Dextrin + Maltose (R02112, EC 3.2.1.1, 3.2.1.2). Catalysed by alpha-amylase: 107481248, 107486262, 107489304, 107493223, 107495703; beta-amylase: 107462032, 107477824, 107479692, 107483803, 107485706, 107487074, 107490717, 127744078.
- Maltose => D-Glucose. Maltose + H2O <=> 2 D-Glucose (R00028, EC 3.2.1.20). Catalysed by alpha-glucosidase: 107483260, 107483710.
- Maltose => D-Glucose + Amylose. Amylose + n D-Glucose <=> n Maltose (R05196, EC 2.4.1.25). Catalysed by 4-alpha-glucanotransferase: 107470283, 107494145.
- Maltodextrin => Maltose. Maltodextrin + H2O <=> Maltose (R11262, EC 3.2.1.1, 3.2.1.2). Catalysed by alpha-amylase: 107481248, 107486262, 107489304, 107493223, 107495703; beta-amylase: 107462032, 107477824, 107479692, 107483803, 107485706, 107487074, 107490717, 127744078.
- UDP-glucose => D-Glucose 1-phosphate. UDP-glucose + H2O <=> UMP + D-Glucose 1-phosphate (R00287, EC 3.6.1.9). Catalysed by ectonucleotide pyrophosphatase/phosphodiesterase family member 1/3: 107479282, 107490102.
- UDP-glucose => Sucrose 6'-phosphate. UDP-glucose + D-Fructose 6-phosphate <=> UDP + Sucrose 6'-phosphate (R00766, EC 2.4.1.14). Catalysed by sucrose-phosphate synthase: 107461295, 107482790.
- Sucrose 6'-phosphate => Sucrose. Sucrose 6'-phosphate + H2O <=> Sucrose + Orthophosphate (R00805, EC 3.1.3.24). Catalysed by sucrose-6-phosphatase: 107470592, 107476034.
- Sucrose => D-Glucose + D-Fructose. Sucrose + H2O <=> D-Fructose + D-Glucose (R00801, EC 3.2.1.20, 3.2.1.26). Catalysed by alpha-glucosidase: 107483260, 107483710; beta-fructofuranosidase: 107461545, 107464475, 107464531, 107476186, 107477561, 107487035, 107488214, 107494002.
- D-Fructose => D-Fructose 6-phosphate. ATP + D-Fructose <=> ADP + D-Fructose 6-phosphate (R00760, EC 2.7.1.1, 2.7.1.4). Catalysed by hexokinase: 107464089, 107477301, 107478574, 107482710, 107488388, 107490326, 107493256; fructokinase: 107457884, 107461466, 107466060, 107466918, 107477135, 107485471, 107491225.
- D-Fructose + UDP-glucose => Sucrose. UDP-glucose + D-Fructose <=> UDP + Sucrose (R00806, EC 2.4.1.13). Catalysed by sucrose synthase: 107479418, 107481015, 107490724, 107492465, 107496082.
- Sucrose 6-phosphate => D-Fructose + D-Glucose 6-phosphate. Sucrose 6-phosphate + H2O <=> D-Fructose + D-Glucose 6-phosphate (R03921, EC 3.2.1.26). Catalysed by beta-fructofuranosidase: 107461545, 107464475, 107464531, 107476186, 107477561, 107487035, 107488214, 107494002.
- 1,3-beta-D-Glucan => D-Glucose. 1,3-beta-D-Glucan + H2O <=> D-Glucose + 1,3-beta-D-Glucan (R00308, EC 3.2.1.39). Catalysed by glucan endo-1,3-beta-glucosidase 1/2/3: 107457889, 107466602, 107481045, 107481470, 107482989; glucan endo-1,3-beta-glucosidase 4: 107482262, 107482787; glucan endo-1,3-beta-glucosidase 5/6: 107463048, 107495349.
- beta-D-Glucoside => D-Glucose. beta-D-Glucoside + H2O <=> D-Glucose + ROH (R03527, EC 3.2.1.21). Catalysed by beta-glucosidase: 107461460, 107462803, 107463056, 107471459, 107476779, 107476780, 107478272, 107481490, 110272385; beta-glucosidase: 107458393, 107471616, 107471877, 107483144, 107493558, 107494462, 107496733; beta-glucosidase: 107466829, 107467282, 107482630, 107482632, 107490671.

The pathway described above: Starch and sucrose metabolism - Arachis duranensis
KEGG pathway adu00500
Class: Metabolism > Carbohydrate metabolism

Modules complete in this genome:
- Glycogen biosynthesis, glucose-1P => glycogen/starch (M00854)
